# Proteus penneri FDAARGOS_874

Carbohydrate-active enzymes of this genome, by CAZy family (locus or protein name [GenBank protein]).
Taxonomy ID: 102862
Lineage: cellular organisms; Bacteria; Pseudomonadati; Pseudomonadota; Gammaproteobacteria; Enterobacterales; Morganellaceae; Proteus
Glycoside Hydrolases (GH) in 22 proteins; GlycosylTransferases (GT) in 33 proteins; Polysaccharide Lyases (PL) in 2 proteins; Carbohydrate Esterases (CE) in 3 proteins; Auxiliary Activitys (AA) in 1 proteins; Carbohydrate-Binding Modules (CBM) in 5 proteins

GH3 (1): I6G31_02805 (NagZ) [QPT34363.1]
GH4 (2): I6G31_10400 [QPT32541.1]; I6G31_12580 [QPT32944.1]
GH13 (1): I6G31_10940 [QPT32643.1]
GH23 (4): I6G31_05155 (MltC) [QPT34784.1]; I6G31_01950 [QPT34212.1]; I6G31_15060 (MltF) [QPT33392.1]; I6G31_06510 (SltY) [QPT35026.1]
GH23+CBM50+CBM50 (1): I6G31_05435 (MltD) [QPT34829.1]
GH24 (2): I6G31_02645 [QPT34333.1]; I6G31_02345 [QPT34281.1]
GH32 (2): I6G31_13455 [QPT33100.1]; I6G31_00785 [QPT34002.1]
GH33 (1): I6G31_10520 [QPT32563.1]
GH73 (1): I6G31_16580 (FlgJ) [QPT33653.1]
GH102 (1): I6G31_12820 (MltA) [QPT32985.1]
GH105 (1): I6G31_14135 [QPT33222.1]
GH154 (1): I6G31_14070 [QPT33210.1]
GHnc (2): I6G31_11795 [QPT32800.1]; I6G31_02845 (MltG) [QPT34370.1]
GT2 (4): I6G31_07640 [QPT35229.1]; I6G31_12105 [QPT32858.1]; I6G31_09480 [QPT32380.1]; I6G31_01865 (ArnC) [QPT34198.1]
GT4 (6): I6G31_09515 [QPT32385.1]; I6G31_09335 (fragment) [QPT32354.1]; I6G31_09465 [QPT32377.1]; I6G31_09470 [QPT32378.1]; I6G31_07645 [QPT35230.1]; I6G31_09340 (fragment) [QPT32355.1]
GT5 (1): I6G31_00855 (GlgA) [QPT34013.1]
GT9 (5): I6G31_09445 (RfaC) [QPT32373.1]; I6G31_09450 [QPT32374.1]; I6G31_09460 (RfaQ) [QPT32376.1]; I6G31_17295 [QPT33783.1]; I6G31_09440 (RfaF) [QPT32372.1]
GT19 (1): I6G31_12985 (LpxB) [QPT33016.1]
GT25 (1): I6G31_09345 (fragment) [QPT35509.1]
GT26 (1): I6G31_08360 (RffM) [QPT35354.1]
GT28 (1): I6G31_14370 (MurG) [QPT33267.1]
GT30 (1): I6G31_09475 (WaaA) [QPT32379.1]
GT35 (1): I6G31_00850 (GlgP) [QPT34012.1]
GT51 (4): I6G31_15180 (PbpC) [QPT33414.1]; I6G31_10060 (MrcA) [QPT32483.1]; I6G31_06670 (MtgA) [QPT35053.1]; I6G31_05505 (MrcB) [QPT34841.1]
GT56 (1): I6G31_08370 [QPT35356.1]
GT83 (1): I6G31_01850 (ArnT) [QPT34195.1]
GT119 (2): I6G31_04600 (MrdB) [QPT34691.1]; I6G31_14365 (FtsW) [QPT33266.1]
GT120 (1): I6G31_08365 (WzyE) [QPT35355.1]
GT121 (1): I6G31_09495 (RfaL) [QPT32383.1]
GTnc (1): I6G31_09510 [QPT32384.1]
PL8 (2): I6G31_14145 [QPT33224.1]; I6G31_14140 [QPT33223.1]
CE9 (2): I6G31_14120 (NagA) [QPT33219.1]; I6G31_04430 (NagA) [QPT34664.1]
CE11 (1): I6G31_14400 (LpxC) [QPT35552.1]
AA10 (1): I6G31_11865 [QPT32813.1]
CBM48+GH13 (2): I6G31_00870 (GlgB) [QPT34016.1]; I6G31_00865 (GlgX) [QPT34015.1]
CBM50 (2): I6G31_00370 (MepM) [QPT33928.1]; I6G31_13185 (NlpD) [QPT33050.1]